A KEGG organism pathway
Organism: Helcobacillus massiliensis (Prokaryotes > Bacteria > Actinomycetota > Helcobacillus)
The steps and any description are KEGG's general ones. This genome's genes are matched to them by orthology.
Only part of this genome's gene assignments is listed here.

## Reactions
  N-Acylsphingosine => Sphingosine. N-Acylsphingosine + H2O <=> Fatty acid + Sphingosine (R01494, EC 3.5.1.23). Catalysed by neutral ceramidase: R3I40_10805.
  Dihydroceramide => Sphinganine. Dihydroceramide + H2O <=> Fatty acid + Sphinganine (R06518, EC 3.5.1.23). Catalysed by neutral ceramidase: R3I40_10805.
  Phytoceramide => Phytosphingosine. Phytoceramide + H2O <=> Fatty acid + Phytosphingosine (R06528, EC 3.5.1.23). Catalysed by neutral ceramidase: R3I40_10805.
  Lactosylceramide => Glucosylceramide. Lactosylceramide + H2O <=> Glucosylceramide + D-Galactose (R03355, EC 3.2.1.23). Catalysed by beta-galactosidase: R3I40_00145.
  Gangliotriaosylceramide-II3 sulfate => Lactosylceramide sulfate. Gangliotriaosylceramide-II3 sulfate + H2O <=> Lactosylceramide sulfate + N-Acetyl-D-galactosamine (R12963, EC 3.2.1.52). Catalysed by hexosaminidase: R3I40_00200.
  Globoside => alpha-D-Galactosyl-(1->4)-beta-D-galactosyl-(1->4)-beta-D-glucosyl-(1<->1)-ceramide. alpha-D-Galactosyl-(1->4)-beta-D-galactosyl-(1->4)-beta-D-glucosyl-(1<->1)-ceramide + N-Acetyl-D-galactosamine <=> Globoside + H2O (R04184, EC 3.2.1.52). Catalysed by hexosaminidase: R3I40_00200.
  N-Acetyl-D-galactosaminyl-(N-acetylneuraminyl)-D-galactosyl-D-glucosylceramide => GM3. N-Acetyl-D-galactosaminyl-(N-acetylneuraminyl)-D-galactosyl-D-glucosylceramide + H2O <=> GM3 + N-Acetyl-D-galactosamine (R04586, EC 3.2.1.52). Catalysed by hexosaminidase: R3I40_00200.
  GA2 => Lactosylceramide. GA2 + H2O <=> Lactosylceramide + N-Acetyl-D-galactosamine (R03492, EC 3.2.1.52). Catalysed by hexosaminidase: R3I40_00200.

This pathway is Sphingolipid metabolism - Helcobacillus massiliensis.
KEGG pathway hmm00600
Class: Metabolism > Lipid metabolism
